Protein homeostasis > proteolysis > serine-type peptidase activities > chloroplast Clp-type protease complex > proteolytic core component ClpP1/3-6
Elaeis guineensis, MapMan bin assignment (PLAZA 5.0)

Identifier: 19.4.2.9.1
Parent bin: Protein homeostasis > proteolysis > serine-type peptidase activities > chloroplast Clp-type protease complex

Genes assigned to this bin (5):
p5.00_sc00011_p0075, p5.00_sc00007_p0268, p5.00_sc00033_p0238, p5.00_sc00061_p0028, p5.00_sc00048_p0018
